AMP biosynthesis via salvage pathway in Phytohabitans suffuscus

Class: Purine metabolism. Proteins placed by automatic annotation (unreviewed entries).

Sub-pathway: AMP from ADP
Step 1 of 1: adenylate kinase (EC 2.7.4.3). Genes: adk_1 (Psuf_034910, A0A6F8YJP0), adk_2 (Psuf_040560, A0A6F8YL24)
  AMP + ATP = 2 ADP [RHEA:12973]
